AGORA2 Staphylococcus cohnii hu 01: Folate metabolism
Organism: Staphylococcus cohnii hu 01
24 reactions and 21 genes.

1. 4-amino-4-deoxychorismate synthase, EC 2.6.1.85
   chorismate + L-glutamine → 4-amino-4-deoxychorismate + L-glutamate  (cytosol)
   Genes: g.213837.CDS.4098 or (g.213837.CDS.4098 or g.213837.CDS.5607) or g.213837.CDS.4987
   MetaNetX MNXR30623

2. 4-aminobenzoate synthase, EC 4.1.3.38
   4-amino-4-deoxychorismate → 4-Aminobenzoate + proton + Pyruvate  (cytosol)
   Genes: g.213837.CDS.4743
   MetaNetX MNXR467

3. dihydropteroate synthase, EC 2.5.1.15
   2-Amino-4-hydroxy-6-hydroxymethyl-7,8-dihydropteridine + 4-Aminobenzoate → Dihydropteroate + Water  (cytosol)
   Genes: g.213837.CDS.4835
   MetaNetX MNXR1587

4. dihydrofolate synthase, EC 6.3.2.12
   ATP + Dihydropteroate + L-glutamate → ADP + 7,8-Dihydrofolate + proton + hydrogenphosphate  (cytosol)
   Genes: g.213837.CDS.5251 and g.213837.CDS.5251
   MetaNetX MNXR32670

5. dihydrofolate reductase, EC 1.5.1.3
   7,8-Dihydrofolate + Nicotinamide adenine dinucleotide phosphate ⇌ Folate + Nicotinamide adenine dinucleotide phosphate - reduced  (cytosol)
   Genes: g.213837.CDS.3667 or g.213837.CDS.1461 or g.213837.CDS.1810
   MetaNetX MNXR2269

6. Dihydrofolate Reductase, EC 1.5.1.3
   7,8-Dihydrofolate + proton + Nicotinamide adenine dinucleotide phosphate - reduced ⇌ Nicotinamide adenine dinucleotide phosphate + 5,6,7,8-Tetrahydrofolate  (cytosol)
   Genes: g.213837.CDS.3667 or g.213837.CDS.1461 or g.213837.CDS.1810
   Rhea 15012; KEGG R00939; MetaNetX MNXR97401

7. TetrahydrofolateL-glutamate gamma-ligase (ADP-forming), EC 6.3.2.17
   ATP + L-glutamate + 5,6,7,8-Tetrahydrofolate → ADP + proton + hydrogenphosphate + Tetrahydrofolyl-[Glu](2)  (cytosol)
   Genes: g.213837.CDS.5251 and g.213837.CDS.5251
   MetaNetX MNXR82872

8. Formate-Tetrahydrofolate Ligase, EC 6.3.2.17
   ATP + Formate + 5,6,7,8-Tetrahydrofolate → 10-Formyltetrahydrofolate + ADP + hydrogenphosphate  (cytosol)
   Genes: g.213837.CDS.3984
   MetaNetX MNXR2319

9. Folylpolyglutamate Synthetase (10Fthf), EC 6.3.2.17
   10-Formyltetrahydrofolate + ATP + 4 L-glutamate → 10-formyltetrahydrofolate-[Glu](5) + ADP + 3 Water + proton + hydrogenphosphate  (cytosol)
   Genes: g.213837.CDS.5251 and g.213837.CDS.5251
   MetaNetX MNXR81305

10. Methenyltetrahydrofolate Cyclohydrolase, EC 3.5.4.9
   Water + 5,10-Methenyltetrahydrofolate ⇌ 10-Formyltetrahydrofolate + proton  (cytosol)
   Genes: g.213837.CDS.3984 or (g.213837.CDS.3067 and g.213837.CDS.3067)
   Rhea 23703; KEGG R01655; MetaNetX MNXR101748

11. Glutamate formiminotransferase (EC 2.1.2.5) @ Glutamate formyltransferase
   5-Formiminotetrahydrofolate + L-glutamate ⇌ N-Formimidoyl-L-glutamate + proton + 5,6,7,8-Tetrahydrofolate  (cytosol)
   Genes: g.213837.CDS.4215
   MetaNetX MNXR32839

12. Glycine Cleavage System, EC 2.1.2.10
   Glycine + Nicotinamide adenine dinucleotide + 5,6,7,8-Tetrahydrofolate → Carbon dioxide + 5,10-Methylenetetrahydrofolate + Nicotinamide adenine dinucleotide - reduced + Ammonium  (cytosol)
   Genes: g.213837.CDS.5157
   MetaNetX MNXR83036

13. methylenetetrahydrofolate reductase NADPH2, EC 1.5.1.20
   5-Methyltetrahydrofolate + Nicotinamide adenine dinucleotide phosphate ⇌ 2 proton + 5,10-Methylenetetrahydrofolate + Nicotinamide adenine dinucleotide phosphate - reduced  (cytosol)
   Genes: g.213837.CDS.2570
   MetaNetX MNXR3645

14. Methylenetetrahydrofolate Dehydrogenase (NADP), EC 1.5.1.5
   5,10-Methylenetetrahydrofolate + Nicotinamide adenine dinucleotide phosphate ⇌ 5,10-Methenyltetrahydrofolate + Nicotinamide adenine dinucleotide phosphate - reduced  (cytosol)
   Genes: g.213837.CDS.3067 and g.213837.CDS.3067
   Rhea 22815; KEGG R01220; MetaNetX MNXR101749

15. aminomethyltransferase
   5-formyltetrahydrofolate(2-) + proton ⇌ Water + 5,10-Methenyltetrahydrofolate  (cytosol)
   Genes: g.213837.CDS.5157
   MetaNetX MNXR2272

16. dihydropteroate synthase, EC 2.5.1.15
   2-Amino-4-hydroxy-6-hydroxymethyl-7,8-dihydropteridine diphosphate + 4-Aminobenzoate → Dihydropteroate + Diphosphate  (cytosol)
   Genes: g.213837.CDS.4835
   MetaNetX MNXR69004

17. alkaline phosphatase (Dihydroneopterin), EC 3.1.3.1
   7,8-dihydroneopterin 3-triphosphate(4-) + 3 Water → Dihydroneopterin + 2 proton + 3 hydrogenphosphate  (cytosol)
   Genes: g.213837.CDS.1714 or g.213837.CDS.646
   MetaNetX MNXR603

18. dihydroneopterin aldolase, EC 4.1.2.25
   Dihydroneopterin → 2-Amino-4-hydroxy-6-hydroxymethyl-7,8-dihydropteridine + glycolaldehyde  (cytosol)
   Genes: g.213837.CDS.4535
   MetaNetX MNXR1567

19. 2-amino-4-hydroxy-6-hydroxymethyldihydropteridine diphosphokinase, EC 2.7.6.3
   2-Amino-4-hydroxy-6-hydroxymethyl-7,8-dihydropteridine + ATP → 2-Amino-4-hydroxy-6-hydroxymethyl-7,8-dihydropteridine diphosphate + AMP + proton  (cytosol)
   Genes: g.213837.CDS.4700
   MetaNetX MNXR55638

20. 5-Formethyltetrahydrofolate Cyclo-Ligase, EC 6.3.3.2
   5-formyltetrahydrofolate(2-) + ATP → ADP + 5,10-Methenyltetrahydrofolate + hydrogenphosphate  (cytosol)
   Genes: g.213837.CDS.2796
   Rhea 10491; KEGG R02301; MetaNetX MNXR99668

21. GTP 7, 8-8, 9-Dihydrolase, EC 3.5.4.16
   GTP + Water → Formamidopyrimidine nucleoside triphosphate  (cytosol)
   Genes: g.213837.CDS.3138 or g.213837.CDS.4465
   MetaNetX MNXR2834

22. Formamidopyrimidine Nucleoside Triphosphate 7, 8-8, 9-Dihydrolase, EC 3.5.4.16
   Formamidopyrimidine nucleoside triphosphate + Water → 2,5-Diaminopyrimidine nucleoside triphosphate + Formate + proton  (cytosol)
   Genes: g.213837.CDS.3138 or g.213837.CDS.4465
   MetaNetX MNXR85297

23. GTP 7, 8-8, 9-Dihydrolase, EC 3.5.4.16
   2,5-Diaminopyrimidine nucleoside triphosphate → 2,5-Diamino-6-(5-triphosphoryl-3,4-trihydroxy-2-oxopentyl)- amino-4-oxopyrimidine  (cytosol)
   Genes: g.213837.CDS.3138 or g.213837.CDS.4465
   MetaNetX MNXR74388

24. 2-Amino-4-Hydroxy-6- (Erythro-1, 2, 3-Trihydroxypropyl) Dihydropteridine Triphosphate 7, 8-8, 9-Dihydrolase, EC 3.5.4.16
   7,8-dihydroneopterin 3-triphosphate(4-) + Water → 2,5-Diamino-6-(5-triphosphoryl-3,4-trihydroxy-2-oxopentyl)- amino-4-oxopyrimidine  (cytosol)
   Genes: g.213837.CDS.3138 or g.213837.CDS.4465
   MetaNetX MNXR74304

Genes: g.213837.CDS.4743, g.213837.CDS.4098, g.213837.CDS.5607, g.213837.CDS.4987, g.213837.CDS.1714, g.213837.CDS.646, g.213837.CDS.3667, g.213837.CDS.1461, g.213837.CDS.1810, g.213837.CDS.5251, g.213837.CDS.4535, g.213837.CDS.4835, g.213837.CDS.5157, g.213837.CDS.2796, g.213837.CDS.3984, g.213837.CDS.4215, g.213837.CDS.4700, g.213837.CDS.2570, g.213837.CDS.3067, g.213837.CDS.3138, g.213837.CDS.4465